Organism: Novosphingobium resinovorum. Proteins placed by automatic annotation (unreviewed entries).

Sub-pathway: pyridoxine 5'-phosphate from D-erythrose 4-phosphate
Step 4 of 5: 4-hydroxythreonine-4-phosphate dehydrogenase (EC 1.1.1.262). Genes: pdxA (BES08_05550, A0A031JZN5)
  4-(phosphooxy)-L-threonine + NAD(+) = 3-amino-2-oxopropyl phosphate + CO2 + NADH [RHEA:32275]
Step 5 of 5: pyridoxine 5'-phosphate synthase (EC 2.6.99.2). Genes: pdxJ (BES08_15685, A0A031JMV0)
  3-amino-2-oxopropyl phosphate + 1-deoxy-D-xylulose 5-phosphate = pyridoxine 5'-phosphate + phosphate + 2 H2O + H(+) [RHEA:15265]

Pathway: pyridoxine 5'-phosphate biosynthesis (cofactor biosynthesis) in Novosphingobium resinovorum.
